NAD(+) biosynthesis in Methanobrevibacter smithii ATCC 35061

Class: Cofactor biosynthesis. Proteins placed by automatic annotation (unreviewed entries).

Sub-pathway: NAD(+) from deamido-NAD(+) (ammonia route)
Step 1 of 1: NAD(+) synthase (EC 6.3.1.5). Genes: nadE (Msm_1171, A5UME8)
  deamido-NAD(+) + NH4(+) + ATP = AMP + diphosphate + NAD(+) + H(+) [RHEA:21188]

Sub-pathway: NAD(+) from nicotinamide D-ribonucleotide
Step 1 of 1: nicotinamide-nucleotide adenylyltransferase (EC 2.7.7.1). Genes: Msm_0129 (A5UJF6)
  beta-nicotinamide D-ribonucleotide + ATP + H(+) = diphosphate + NAD(+) [RHEA:21360]

Sub-pathway: iminoaspartate from L-aspartate (dehydrogenase route)
Step 1 of 1: aspartate dehydrogenase (EC 1.4.1.21). Genes: nadX (Msm_0464, A5UKE1)
  L-aspartate + NAD(+) + H2O = oxaloacetate + NH4(+) + NADH + H(+) [RHEA:11788]
  L-aspartate + NADP(+) + H2O = oxaloacetate + NH4(+) + NADPH + H(+) [RHEA:11784]

Sub-pathway: quinolinate from iminoaspartate
Step 1 of 1: quinolinate synthase (EC 2.5.1.72). Genes: nadA (Msm_0494, A5UKH1)
  iminosuccinate + dihydroxyacetone phosphate = quinolinate + phosphate + 2 H2O + H(+) [RHEA:25888]

Sub-pathway: nicotinate D-ribonucleotide from quinolinate
Step 1 of 1: nicotinate-nucleotide diphosphorylase (carboxylating) (EC 2.4.2.19). Genes: Msm_0491 (A5UKG8)
  nicotinate beta-D-ribonucleotide + CO2 + diphosphate = quinolinate + 5-phospho-alpha-D-ribose 1-diphosphate + 2 H(+) [RHEA:12733]
